Siroheme biosynthesis in Gallionella capsiferriformans ES-2

Class: Porphyrin-containing compound metabolism. Proteins placed by automatic annotation (unreviewed entries).

Sub-pathway: precorrin-2 from uroporphyrinogen III
Step 1 of 1: uroporphyrinogen-III C-methyltransferase (EC 2.1.1.107); precorrin-2 dehydrogenase (EC 1.3.1.76); sirohydrochlorin ferrochelatase (EC 4.99.1.4). Genes: cysG (Galf_1602, D9SGH3)
  uroporphyrinogen III + 2 S-adenosyl-L-methionine = precorrin-2 + 2 S-adenosyl-L-homocysteine + H(+) [RHEA:32459]
  precorrin-2 + NAD(+) = sirohydrochlorin + NADH + 2 H(+) [RHEA:15613]
  siroheme + 2 H(+) = sirohydrochlorin + Fe(2+) [RHEA:24360]
